# DNAJB8
Organism: Homo sapiens
Evidence: text mining, prediction, high-throughput screens or automatic expansion of pathway diagrams; not curated as such by hand
Identifier: Q8NHS0
Protein name: DnaJ homolog subfamily B member 8

Text-mined or predicted regulation:
- Transcription factors without a cited paper, each regulates transcription of DNAJB8: CTCF, EGR1, TFAP2C [PAZAR, DoRothEA confidence D]; GATA2 [ENCODE-proximal]

Intercellular roles and location: intracellular